Fatty acid biosynthesis in Roseibium alexandrii DFL-11

Class: Lipid metabolism. Proteins placed by automatic annotation (unreviewed entries).

Member: enoyl-[acyl-carrier-protein] reductase (NADH) (EC 1.3.1.9). Genes: SADFL11_1956 (A0A5E8GXM6), SADFL11_5153 (A0A5E8H5T7), SADFL11_5199 (A0A5E8H5Z2)
  a 2,3-saturated acyl-[ACP] + NAD(+) = a (2E)-enoyl-[ACP] + NADH + H(+) [RHEA:10240]
Member: beta-ketoacyl-[acyl-carrier-protein] synthase III (EC 2.3.1.180). Genes: fabH (SADFL11_563, A0A5E8GTT0)
  malonyl-[ACP] + acetyl-CoA + H(+) = 3-oxobutanoyl-[ACP] + CO2 + CoA [RHEA:12080]
Member: 3-hydroxyacyl-[acyl-carrier-protein] dehydratase (EC 4.2.1.59); trans-2-decenoyl-[acyl-carrier-protein] isomerase (EC 5.3.3.14). Genes: fabA (SADFL11_3151, A0A5E8H1Q4)
  a (3R)-hydroxyacyl-[ACP] = a (2E)-enoyl-[ACP] + H2O [RHEA:13097]
  (3R)-hydroxydecanoyl-[ACP] = (2E)-decenoyl-[ACP] + H2O [RHEA:41860]
  (2E)-decenoyl-[ACP] = (3Z)-decenoyl-[ACP] [RHEA:23568]
Member: 3-oxoacyl-[acyl-carrier-protein] reductase (EC 1.1.1.100). Genes: SADFL11_956 (A0A5E8GW92)
  a (3R)-hydroxyacyl-[ACP] + NADP(+) = a 3-oxoacyl-[ACP] + NADPH + H(+) [RHEA:17397]
Member: beta-ketoacyl-[acyl-carrier-protein] synthase I (EC 2.3.1.41); beta-ketoacyl-[acyl-carrier-protein] synthase II (EC 2.3.1.179). Genes: SADFL11_3667 (A0A5E8H3A7), SADFL11_5037 (A0A5E8H6Q6)
  a fatty acyl-[ACP] + malonyl-[ACP] + H(+) = a 3-oxoacyl-[ACP] + holo-[ACP] + CO2 [RHEA:22836]
  (9Z)-hexadecenoyl-[ACP] + malonyl-[ACP] + H(+) = 3-oxo-(11Z)-octadecenoyl-[ACP] + holo-[ACP] + CO2 [RHEA:55040]
Other members. Genes: SADFL11_3324 (A0A5E8H275), acpP (SADFL11_3279, A0A5E8H3U0)
